Organism: Microbacterium hominis. Proteins placed by automatic annotation (unreviewed entries).

Sub-pathway: UMP from uracil
Step 1 of 1: uracil phosphoribosyltransferase (EC 2.4.2.9). Genes: upp (RM52_12135, A0A0B4CQ93)
  UMP + diphosphate = 5-phospho-alpha-D-ribose 1-diphosphate + uracil [RHEA:13017]

Pathway: UMP biosynthesis via salvage pathway (pyrimidine metabolism) in Microbacterium hominis.
